A KEGG organism pathway
Organism: Colletes gigas (Eukaryotes > Animals > Insects > Hymenoptera)
Projected from a reference pathway through KEGG orthologs, so not all of it need apply to this organism.

Interactions and regulation (reference wiring, genes placed by orthology):
* Key: -> activation, -| inhibition, => induced expression, =| repressed expression, --- binding, -+- dissociation, ..> indirect effect, -/- lost interaction, ... state change.
* Ecr => Dronc; Eip74EF; br; Eip93F
* Eip93F => 122397601 [APAF1]; Dronc; 122395435 [CASP7]/122400486 [CASP7]
* br => Dronc; 122395435 [CASP7]/122400486 [CASP7]
* Eip74EF => 122395435 [CASP7]/122400486 [CASP7]
* Buffy -| Drp1
* Buffy -| 122397601 [APAF1] (indirect effect)
* 122397601 [APAF1] -> Dronc
* Dronc -> 122395435 [CASP7]/122400486 [CASP7]
* 122395435 [CASP7]/122400486 [CASP7] -| bic; 122401766 [LMNB]; eIF5; Parp1
* PEK -> crc
* Dredd -> 122395435 [CASP7]/122400486 [CASP7]
* Egfr -> Ras85D
* Ras85D -> Raf
* Raf -> rl
* Traf4 -> Ask1
* Ask1 -> bsk (indirect effect)
* bsk -> Jra; kay (phosphorylation)
* kay => 122400655 [DUSP10]
* 122400655 [DUSP10] -| bsk
* Jra => 122400655 [DUSP10]
* 122405097 [TRAF6] -> the complex of Tab2 + 122398691 [MAP3K7]
* 122398691 [MAP3K7] -> 122398265 [MAP2K7] (phosphorylation)
* 122398265 [MAP2K7] -> bsk (phosphorylation)

Genes:
* bic (122399349): nascent polypeptide-associated complex subunit beta [K01527]
* 122397601: apoptotic protease-activating factor [K02084]
* br (122400286): broad-complex core protein [K02174]
* 122405097: TNF receptor-associated factor 6-like [K03175; EC 2.3.2.27]
* eIF5 (122396818): translation initiation factor 5 [K03262]
* Egfr (122399503): epidermal growth factor receptor isoform X1 [K04361; EC 2.7.10.1]
* Raf (122398319): raf homolog serine/threonine-protein kinase Raf [K04365; EC 2.7.11.1]
* rl (122398575): mitogen-activated protein kinase 1 [K04371; EC 2.7.11.24]
* crc (122403079): cyclic AMP-dependent transcription factor ATF-4 [K04374]
* 122395435: caspase-like [K04397; EC 3.4.22.60]
* 122400486: caspase-1-like isoform X1 [K04397; EC 3.4.22.60]
* Dredd (122403524): caspase-8 [K04398; EC 3.4.22.61]
* Tab2 (122397536): TGF-beta-activated kinase 1 and MAP3K7-binding protein 3 isoform X1 [K04404]
* hpo (122403953): serine/threonine kinase 3 [K04412]
* Ask1 (122405458): mitogen-activated protein kinase kinase kinase 15 isoform X1 [K04426; EC 2.7.11.25]
* 122398691: mitogen-activated protein kinase kinase kinase 7-like [K04427; EC 2.7.11.25]
* 122398265: dual specificity mitogen-activated protein kinase kinase hemipterous-like isoform X1 [K04431; EC 2.7.12.2]
* bsk (122398247): stress-activated protein kinase JNK [K04440; EC 2.7.11.24]
* Jra (122396769): transcription factor AP-1 [K04448]
* AIF (122402091): apoptosis-inducing factor 1 [K04727; EC 1.-.-.-]
* tefu (122401923): serine-protein kinase ATM isoform X1 [K04728; EC 2.7.11.1]
* Tspo (122398542): translocator protein [K05770]
* Marf (122397104): mitofusin 2 [K06030; EC 3.6.5.-]
* 122403656: serine/threonine-protein kinase atr [K06640; EC 2.7.11.1]
* 122401766: lamin B [K07611]
* Ras85D (122398012): GTPase KRas [K07827]
* Miro (122404655): mitochondrial Rho GTPase 1 [K07870; EC 3.6.5.-]
* HtrA2 (122405263): serine protease HTRA2, mitochondrial [K08669; EC 3.4.21.108]
* CytC (122402258): cytochrome c [K08738]
* 122403983: serine/threonine-protein kinase Warts-like isoform X1 [K08791; EC 2.7.11.1]
* 122405304: serine/threonine-protein kinase Warts-like isoform X1 [K08791; EC 2.7.11.1]
* PEK (122395093): eukaryotic translation initiation factor 2-alpha kinase isoform X1 [K08860; EC 2.7.11.1]
* kay (122399057): transcription factor kayak isoform X1 [K09031]
* Eip74EF (122398359): E74-like factor 1/2/4 [K09428]
* Traf4 (122398131): TNF receptor-associated factor 4 [K09848]
* Bruce (122399237): baculoviral IAP repeat-containing protein 6 [K10586; EC 2.3.2.23]
* Ecr (122402381): ecdysone receptor [K14034]
* egr (122402527): eiger [K16678]
* 122399171: scaffold protein salvador [K16686]
* Drp1 (122399814): dynamin-1-like protein isoform X1 [K17065; EC 3.6.5.5]
* Dronc (122400997): caspase Dronc [K20009; EC 3.4.22.-]
* Eip93F (122405256): ecdysone-induced protein 93F, isoform B [K20015]
* Buffy (122398297): Bcl-2 family protein [K20017]
* 122400655: uncharacterized protein LOC122400655 isoform X1 [K20216; EC 3.1.3.16, 3.1.3.48]
* Parp1 (122395077): poly [ADP-ribose] polymerase [K24070; EC 2.4.2.30]

Name of this pathway: Apoptosis - fly - Colletes gigas
KEGG pathway cgig04214
Class: Cellular Processes > Cell growth and death
